Medicarpin biosynthesis

Organism: Secale cereale
Source: Plant Reactome R-SCR-1119453; GO: flavonoid phytoalexin biosynthetic process (GO:0009716)

Inferred computationally, by protein orthology, from the curated rice pathway; names of forms and residue numbers follow that pathway's proteins.

Parent pathway: Secondary metabolism

Steps:

1. 2-hydroxyformononetin+NADPH->(-)-vestitone+NADP+
Inputs: 2-hydroxyformononetin + NADPH + H+
Outputs: (-)-vestitone + NADP+
Compartment: cytosol
Catalyst: SECCE1Rv1G0038710, 2'-hydroxyisoflavone reductase activity (EC 1.3.1.45)

Genes (1): SECCE1Rv1G0038710